guanosine deoxyribonucleotides de novo biosynthesis I

Organism: Salvia miltiorrhiza Bunge
Source: RedsageCyc enzyme list, placed on PMN pathways by enzyme name (computationally predicted pathway/genome database)

Identifier: PWY-7226
Pathway class: Guanosine Deoxyribonucleotide De Novo Biosynthesis
Part of: superpathway of purine nucleotides de novo biosynthesis I; superpathway of guanosine nucleotides de novo biosynthesis I
Linked pathways: GDP -> guanosine ribonucleotides de novo biosynthesis
Evidence in the reference record: experimental

Summary (from the reference record of this pathway):
Once the ribonucleoside GDP is formed (see guanosine ribonucleotides de novo biosynthesis), it can be reduced to the deoxy form dGDP by the enzyme ribonucleoside diphosphate reductase. This enzyme can only accept ribonucleoside diphosphates, and are inacative with the mono- or triphosphate forms. dGDP is phosphorylated to the DNA precursor dGTP by the broad-substrate range nucleoside diphosphate kinase. This pathway is universal, and is found in archaea, bacteria, plants, fungi and animals.

Reaction steps:
1. GDP + a reduced thioredoxin => dGDP + an oxidized thioredoxin + H2O (EC 1.17.4.1; GDPREDUCT-RXN)
   enzyme: ribonucleoside-diphosphate reductase, encoded by SMIL_00014159, SMIL_00017293, SMIL_00017294
2. ATP + dGDP => ADP + dGTP (EC 2.7.4.6; DGDPKIN-RXN)
   no enzyme is linked to this step in the database

Genes (3): SMIL_00014159, SMIL_00017293, SMIL_00017294
